Pathway: Ascorbate and aldarate metabolism - Gordonia amarae
KEGG pathway gam00053
Organism: Gordonia amarae (Prokaryotes > Bacteria > Actinomycetota > Gordonia)
Derived from the reference map by orthology, which does not show that the pathway is active here.
Only part of this genome's gene assignments is listed here.
Class: Metabolism > Carbohydrate metabolism

Reactions:
L-Gulonate <=> L-Gulono-1,4-lactone. L-Gulono-1,4-lactone + H2O <=> L-Gulonate (R02933, EC 3.1.1.17). Catalysed by gluconolactonase: GII34_21620.
D-Glucuronolactone <=> D-Glucarate. D-Glucuronolactone + NAD+ + 2 H2O <=> D-Glucarate + NADH + H+ (R02957, EC 1.2.1.3). Catalysed by aldehyde dehydrogenase (NAD+): GII34_03595, GII34_05165, GII34_06975, GII34_07470, GII34_07510, GII34_09830, GII34_13220, GII34_13240, GII34_18295, GII34_18575, GII34_19740, GII34_19815.
2,5-Dioxopentanoate <=> 2-Oxoglutarate. 2,5-Dioxopentanoate + NADP+ + H2O <=> 2-Oxoglutarate + NADPH + H+ (R00264, EC 1.2.1.3). Catalysed by aldehyde dehydrogenase (NAD+): GII34_03595, GII34_05165, GII34_06975, GII34_07470, GII34_07510, GII34_09830, GII34_13220, GII34_13240, GII34_18295, GII34_18575, GII34_19740, GII34_19815.
